Sphingolipid metabolism

Organism: Ipomoea triloba
Source: Plant Reactome R-ITR-1119325; GO: sphingolipid metabolic process (GO:0006665)

Inferred computationally, by protein orthology, from the curated rice pathway; names of forms and residue numbers follow that pathway's proteins.

Parent pathway: Fatty acid and lipid metabolism

Steps, following the curated links (steps without a link are placed after those that make their inputs):

1. Formation of 3-ketosphinganine
L-Ser [cytosol] + PALM-CoA [cytosol] => 3-ketosphinganine [endoplasmic reticulum membrane] + CO2 [cytosol] + CoA-SH [cytosol]
Catalysed by: SPT [endoplasmic reticulum membrane], serine C-palmitoyltransferase activity (EC 2.3.1.50)
Where:
  L-Ser = L-serine zwitterion
  PALM-CoA = palmitoyl-CoA(4-)
  3-ketosphinganine = 3-dehydrosphinganine
  CoA-SH = coenzyme A(4-)
  SPT = any of Homologues of SPT, LOC116014317
  Homologues of SPT = any of LOC116005292, LOC116030016, LOC116028567

2. Formation of sphinganine
3-ketosphinganine [endoplasmic reticulum membrane] + NADPH [cytosol] => SPA [endoplasmic reticulum membrane] + NADP+ [cytosol]
Catalysed by: Homologues of KDSR [endoplasmic reticulum membrane], 3-dehydrosphinganine reductase activity (EC 1.1.1.102)
Where:
  SPA = sphinganine
  Homologues of KDSR = any of LOC116002116, LOC116015199

3. Formation of SPAP
SPA [endoplasmic reticulum membrane] + ATP [cytosol] => ADP [cytosol] + SPAP [cytosol]
Catalysed by: LOC116028362 [cytosol], sphingosine kinase activity (EC 2.7.1.91)
Where:
  SPAP = sphinganine 1-phosphate(1-)
Next: step 4

4. Formation of phosphoethanolamine
SPAP => HXAL + PETA
Takes place in: cytosol
Catalysed by: LOC116019516 [endoplasmic reticulum membrane], sphinganine-1-phosphate aldolase activity (EC 4.1.2.27)
Where:
  HXAL = hexadecanal
  PETA = O-phosphoethanolamine

5. Formation of dihydroceramide
SPA [endoplasmic reticulum membrane] + LCFA-CoA [cytosol] => DHCE [endoplasmic reticulum membrane] + CoA-SH [cytosol]
Catalysed by: Homologues of SAT [endoplasmic reticulum membrane], sphingosine N-acyltransferase activity (EC 2.3.1.24)
Where:
  LCFA-CoA = long-chain fatty acyl-CoA
  DHCE = dihydroceramide
  Homologues of SAT = any of LOC116033004, LOC116029241
Next: step 8, step 7, step 6

6. Formation of ceramide 1-phosphate
CERA [endoplasmic reticulum membrane] + ATP [cytosol] => ADP [cytosol] + C1P [endoplasmic reticulum membrane]
Catalysed by: LOC115999690 [cytosol], ceramide kinase activity (EC 2.7.1.138)
Where:
  CERA = N-acylsphingoid
  C1P = N-acylsphingosine 1-phosphate

7. Formation of phytoceramide
O2 [cytosol] + DHCE [endoplasmic reticulum membrane] + NADPH [cytosol] => phytoceramide [endoplasmic reticulum membrane] + H2O + NADP+ [cytosol]
Catalysed by: FAH [endoplasmic reticulum membrane], fatty acid 2-hydroxylase activity
Where:
  FAH = any of LOC116022156, Homologues of FAH, LOC116032687
  Homologues of FAH = any of LOC116005301, LOC116031063, LOC116023995

8. Formation of CERA
DHCE [endoplasmic reticulum membrane] + O2 [cytosol] + NADPH [cytosol] => CERA [endoplasmic reticulum membrane] + H2O + NADP+ [cytosol]
Catalysed by: LOC116028795 [endoplasmic reticulum membrane], sphingolipid delta-4 desaturase activity (EC 1.14.19.17)

Members (17): LOC115999690, LOC116002116, LOC116005292, LOC116005301, LOC116014317, LOC116015199, LOC116019516, LOC116022156, LOC116023995, LOC116028362, LOC116028567, LOC116028795, LOC116029241, LOC116030016, LOC116031063, LOC116032687, LOC116033004